Protein lipoylation via exogenous pathway in Aspergillus sergii

Class: Protein modification. Proteins placed by automatic annotation (unreviewed entries).

Other members. Genes: BDV39DRAFT_124686 (A0A5N6WTA7)
